Protein homeostasis > ubiquitin-proteasome system > ubiquitin-fold protein deconjugation > ubiquitin deconjugation > UBP deubiquitinase activities > deubiquitinase (UBP1-2)
Acer truncatum, MapMan bin assignment (PLAZA 5.0)

Identifier: 19.2.3.1.1.1
Parent bin: Protein homeostasis > ubiquitin-proteasome system > ubiquitin-fold protein deconjugation > ubiquitin deconjugation > UBP deubiquitinase activities

Genes assigned to this bin (2):
- Atru.chr4.1690
- Atru.chr4.1691
